Methylglyoxal degradation in Falsiruegeria litorea R37

Class: Secondary metabolite metabolism. Proteins placed by automatic annotation (unreviewed entries).

Sub-pathway: (R)-lactate from methylglyoxal
Step 2 of 2: hydroxyacylglutathione hydrolase (EC 3.1.2.6). Genes: gloB_1 (TRL7639_01067, A0A1Y5RZ66)
  an S-(2-hydroxyacyl)glutathione + H2O = a 2-hydroxy carboxylate + glutathione + H(+) [RHEA:21864]
